Phospholipid metabolism in Phytophthora megakarya

Class: Lipid metabolism. Proteins placed by automatic annotation (unreviewed entries).

Other members. Genes: PHMEG_0003515 (A0A225WW79)
